One subsystem of EMBL GEMs Arenimonas oryziterrae DSM 21050 YC6267, a genome-scale metabolic model of Arenimonas oryziterrae DSM 21050 YC6267: 5 reactions and 3 genes.
The model file names no subsystems; reactions are grouped by the subsystem or pathway that their identifiers have in BiGG, VMH, KEGG or MetaCyc, so a group may be only a fragment of its pathway.

1. Nicotinate-mononucleotide adenylyltransferase, EC 6.3.5.1
   ATP + Deamino-NAD+ + L-Glutamine + H2O → AMP + L-Glutamate + H+ + Nicotinamide adenine dinucleotide + Diphosphate  (cytosol)
   Genes: WP_022970070.1

2. Nicotinamide ribonucleotide phosphohydrolase, EC 3.1.3.5
   H2O + NMN → Phosphate + N Ribosylnicotinamide C11H15N2O5  (cytosol)
   Genes: WP_022968813.1 or WP_022970072.1

3. Purine nucleoside phosphorylase, EC 2.4.2.1
   Phosphate + N Ribosylnicotinamide C11H15N2O5 ⇌ H+ + Nicotinamide + Alpha-D-Ribose 1-phosphate  (cytosol)

4. Nicotinate D-ribonucleotide synthase (ATP), EC 2.7.1.173
   ATP + Nicotinate D-ribonucleoside → ADP + H+ + Nicotinate D-ribonucleotide  (cytosol)
   Genes: WP_022968813.1 or WP_022970072.1

5. 5'-nucleotidase, EC 3.1.3.5
   H2O + Nicotinate D-ribonucleotide → Phosphate + Nicotinate D-ribonucleoside  (cytosol)

Genes: WP_022970070.1, WP_022968813.1, WP_022970072.1

Subsystem: NAD Metabolism